AGORA2 Bacillus thuringiensis HD571: Vitamin B6 metabolism
Organism: Bacillus thuringiensis HD571
7 reactions and 6 genes.

1. Erythrose 4-phosphate dehydrogenase, EC 1.2.1.72
   D-Erythrose 4-phosphate + Water + Nicotinamide adenine dinucleotide <-> 4-Phospho-D-erythronate + 2 proton + Nicotinamide adenine dinucleotide - reduced  (cytosol)
   Genes: Bacillus_thuringiensis_HD571__.RAST.CDS.2793

2. Pyridoxine 5-Phosphate Oxidase, EC 1.4.3.5
   O2 + Pyridoxine 5-phosphate -> Hydrogen peroxide + Pyridoxal 5-phosphate  (cytosol)
   Genes: Bacillus_thuringiensis_HD571__.RAST.CDS.2371

3. pyridoxine 5-phosphate oxidase (anaerboic, EC 1.4.3.5
   Nicotinamide adenine dinucleotide + Pyridoxine 5-phosphate -> proton + Nicotinamide adenine dinucleotide - reduced + Pyridoxal 5-phosphate  (cytosol)

4. Pyridoxine biosynthesis glutamine amidotransferase, EC 2.4.2.-
   Glyceraldehyde 3-phosphate + L-glutamine + D-ribulose 5-phosphate(2-) -> L-glutamate + 3 Water + proton + hydrogenphosphate + Pyridoxal 5-phosphate  (cytosol)
   Genes: Bacillus_thuringiensis_HD571__.RAST.CDS.3179 or Bacillus_thuringiensis_HD571__.RAST.CDS.3178

5. O-Phospho-4-hydroxy-L-threonine:2-oxoglutarate aminotransferase, EC 2.6.1.52
   L-glutamate + 2-Oxo-3-hydroxy-4-phosphobutanoate <-> 2-Oxoglutarate + O-Phospho-4-hydroxy-L-threonine  (cytosol)
   Genes: Bacillus_thuringiensis_HD571__.RAST.CDS.932

6. 4-Hydroxy-L-threonine synthase, EC 4.2.3.1
   Water + O-Phospho-4-hydroxy-L-threonine -> 4-Hydroxy-L-threonine + hydrogenphosphate  (cytosol)
   Genes: Bacillus_thuringiensis_HD571__.RAST.CDS.5047

7. Pyridoxamine 5-Phosphate Oxidase, EC 1.4.3.5
   Water + O2 + Pyridoxamine 5-phosphate -> Hydrogen peroxide + Ammonium + Pyridoxal 5-phosphate  (cytosol)
   Genes: Bacillus_thuringiensis_HD571__.RAST.CDS.2371

Genes: Bacillus_thuringiensis_HD571__.RAST.CDS.5047, Bacillus_thuringiensis_HD571__.RAST.CDS.2793, Bacillus_thuringiensis_HD571__.RAST.CDS.932, Bacillus_thuringiensis_HD571__.RAST.CDS.2371, Bacillus_thuringiensis_HD571__.RAST.CDS.3179, Bacillus_thuringiensis_HD571__.RAST.CDS.3178